Cellular respiration > oxidative phosphorylation > alternative NAD(P)H dehydrogenase activities > type-II NAD(P)H dehydrogenase activities > NAD(P)H dehydrogenase (NDC)
Manihot esculenta, MapMan bin assignment (MapMan store resource 540)

Identifier: 2.4.2.1.3
Parent bin: Cellular respiration > oxidative phosphorylation > alternative NAD(P)H dehydrogenase activities > type-II NAD(P)H dehydrogenase activities

Genes assigned to this bin (1):
- LOC110624194 (alternative NAD(P)H-ubiquinone oxidoreductase C1, chloroplastic/mitochondrial)
